L-threonine biosynthesis in [Bacillus] selenitireducens MLS10

Class: Amino-acid biosynthesis. Proteins placed by automatic annotation (unreviewed entries).

Sub-pathway: L-threonine from L-aspartate
Step 1 of 5: aspartate kinase (EC 2.7.2.4). Genes: Bsel_1399 (D6XSX5), Bsel_1797 (D6XU18), Bsel_3267 (D6Y1G2)
  L-aspartate + ATP = 4-phospho-L-aspartate + ADP [RHEA:23776]
Step 2 of 5: aspartate-semialdehyde dehydrogenase (EC 1.2.1.11). Genes: asd (Bsel_1796, D6XU17)
  L-aspartate 4-semialdehyde + phosphate + NADP(+) = 4-phospho-L-aspartate + NADPH + H(+) [RHEA:24284]
Step 3 of 5: homoserine dehydrogenase (EC 1.1.1.3). Genes: Bsel_3261 (D6Y1F6)
  L-homoserine + NADP(+) = L-aspartate 4-semialdehyde + NADPH + H(+) [RHEA:15761]
Step 4 of 5: homoserine kinase (EC 2.7.1.39). Genes: thrB (Bsel_3263, D6Y1F8)
  L-homoserine + ATP = O-phospho-L-homoserine + ADP + H(+) [RHEA:13985]
Step 5 of 5: threonine synthase (EC 4.2.3.1). Genes: Bsel_3262 (D6Y1F7)
  O-phospho-L-homoserine + H2O = L-threonine + phosphate [RHEA:10840]
